Organism: Xylanibacter rarus. Proteins placed by automatic annotation (unreviewed entries).

Sub-pathway: phenylpyruvate from prephenate
Step 1 of 1: prephenate dehydratase (EC 4.2.1.51). Genes: ACU52_02875 (A0A8E1QYU5)
  prephenate + H(+) = 3-phenylpyruvate + CO2 + H2O [RHEA:21648]

Pathway: L-phenylalanine biosynthesis (amino-acid biosynthesis) in Xylanibacter rarus.
